Target: A6JQ01
Organism: Rattus norvegicus (translated from human by orthology)
Identifier: A6JQ01

Regulation collected from pathway and interaction resources:
- A6J4J4 acts on A6JQ01 [SPIKE; PMID 17525332]
- Cdk2 acts on A6JQ01 [PhosphoSite; PMID 31615875]
- A0A0G2JSI8 regulates transcription of A6JQ01 [HTRIdb; PMID 20610535]